A KEGG organism pathway
Organism: Vallitalea pronyensis (Prokaryotes > Bacteria > Clostridia > Vallitalea)
Projected from a reference pathway through KEGG orthologs, so not all of it need apply to this organism.

Genes
HZI73_00880: 16S ribosomal RNA [K01977]
HZI73_00900: 16S ribosomal RNA [K01977]
HZI73_01655: 16S ribosomal RNA [K01977]
HZI73_10375: 16S ribosomal RNA [K01977]
HZI73_22600: 16S ribosomal RNA [K01977]
HZI73_25800: 16S ribosomal RNA [K01977]
HZI73_00860: 23S ribosomal RNA [K01980]
HZI73_00890: 23S ribosomal RNA [K01980]
HZI73_01645: 23S ribosomal RNA [K01980]
HZI73_10385: 23S ribosomal RNA [K01980]
HZI73_22580: 23S ribosomal RNA [K01980]
rrf (HZI73_00845): 5S ribosomal RNA [K01985]
rrf (HZI73_00875): 5S ribosomal RNA [K01985]
rrf (HZI73_00895): 5S ribosomal RNA [K01985]
rrf (HZI73_01650): 5S ribosomal RNA [K01985]
rrf (HZI73_10380): 5S ribosomal RNA [K01985]
rrf (HZI73_22595): 5S ribosomal RNA [K01985]
HZI73_26045: S1 RNA-binding domain-containing protein [K02945]
HZI73_26150: hypothetical protein [K02945]
rpsB (HZI73_13590): 30S ribosomal protein S2 [K02967]
rpsC (HZI73_03905): 30S ribosomal protein S3 [K02982]
rpsD (HZI73_04015): 30S ribosomal protein S4 [K02986]
rpsE (HZI73_03960): 30S ribosomal protein S5 [K02988]
rpsF (HZI73_00820): 30S ribosomal protein S6 [K02990]
rpsG (HZI73_03855): 30S ribosomal protein S7 [K02992]
rpsH (HZI73_03945): 30S ribosomal protein S8 [K02994]
rpsI (HZI73_04060): 30S ribosomal protein S9 [K02996]
rpsJ (HZI73_03870): 30S ribosomal protein S10 [K02946]
rpsK (HZI73_04010): 30S ribosomal protein S11 [K02948]
rpsL (HZI73_03850): 30S ribosomal protein S12 [K02950]
rpsM (HZI73_04005): 30S ribosomal protein S13 [K02952]
HZI73_03940: type Z 30S ribosomal protein S14 [K02954]
rpsO (HZI73_12150): 30S ribosomal protein S15 [K02956]
rpsP (HZI73_12000): 30S ribosomal protein S16 [K02959]
rpsQ (HZI73_03920): 30S ribosomal protein S17 [K02961]
HZI73_00810: 30S ribosomal protein S18 [K02963]
rpsS (HZI73_03895): 30S ribosomal protein S19 [K02965]
rpsT (HZI73_16980): 30S ribosomal protein S20 [K02968]
HZI73_15140: 30S ribosomal protein S21 [K02970]
rplA (HZI73_03820): 50S ribosomal protein L1 [K02863]
rplB (HZI73_03890): 50S ribosomal protein L2 [K02886]
rplC (HZI73_03875): 50S ribosomal protein L3 [K02906]
rplD (HZI73_03880): 50S ribosomal protein L4 [K02926]
rplE (HZI73_03935): 50S ribosomal protein L5 [K02931]
rplF (HZI73_03950): 50S ribosomal protein L6 [K02933]
HZI73_03845: ribosomal L7Ae/L30e/S12e/Gadd45 family protein [K07590]
HZI73_00790: 50S ribosomal protein L9 [K02939]
HZI73_03825: 50S ribosomal protein L10 [K02864]
rplK (HZI73_03815): 50S ribosomal protein L11 [K02867]
rplL (HZI73_03830): 50S ribosomal protein L7/L12 [K02935]
rplM (HZI73_04055): 50S ribosomal protein L13 [K02871]
rplN (HZI73_03925): 50S ribosomal protein L14 [K02874]
rplO (HZI73_03970): 50S ribosomal protein L15 [K02876]
rplP (HZI73_03910): 50S ribosomal protein L16 [K02878]
rplQ (HZI73_04025): 50S ribosomal protein L17 [K02879]
rplR (HZI73_03955): 50S ribosomal protein L18 [K02881]
rplS (HZI73_12020): 50S ribosomal protein L19 [K02884]
rplT (HZI73_21390): 50S ribosomal protein L20 [K02887]
rplU (HZI73_14565): 50S ribosomal protein L21 [K02888]
rplV (HZI73_03900): 50S ribosomal protein L22 [K02890]
rplW (HZI73_03885): 50S ribosomal protein L23 [K02892]
rplX (HZI73_03930): 50S ribosomal protein L24 [K02895]
rpmA (HZI73_14555): 50S ribosomal protein L27 [K02899]
HZI73_00360: 50S ribosomal protein L28 [K02902]
HZI73_11800: 50S ribosomal protein L28 [K02902]
rpmC (HZI73_03915): 50S ribosomal protein L29 [K02904]
rpmD (HZI73_03965): 50S ribosomal protein L30 [K02907]
rpmE (HZI73_06260): 50S ribosomal protein L31 [K02909]
rpmF (HZI73_11890): 50S ribosomal protein L32 [K02911]
rpmG (HZI73_03800): 50S ribosomal protein L33 [K02913]
rpmH (HZI73_01735): 50S ribosomal protein L34 [K02914]
rpmI (HZI73_21395): 50S ribosomal protein L35 [K02916]
rpmJ (HZI73_04000): 50S ribosomal protein L36 [K02919]

The pathway described above: Ribosome - Vallitalea pronyensis
KEGG pathway vpy03010
Class: Genetic Information Processing > Translation
